AMP biosynthesis via de novo pathway in Paracoccus suum

Class: Purine metabolism. Proteins placed by automatic annotation (unreviewed entries).

Sub-pathway: AMP from IMP
Step 1 of 2: adenylosuccinate synthase (EC 6.3.4.4). Genes: purA (DRW48_08775, A0A344PK63)
  IMP + L-aspartate + GTP = N(6)-(1,2-dicarboxyethyl)-AMP + GDP + phosphate + 2 H(+) [RHEA:15753]
Step 2 of 2: adenylosuccinate lyase (EC 4.3.2.2). Genes: DRW48_04820 (A0A344PI91)
  (2S)-2-[5-amino-1-(5-phospho-beta-D-ribosyl)imidazole-4-carboxamido]succinate = 5-amino-1-(5-phospho-beta-D-ribosyl)imidazole-4-carboxamide + fumarate [RHEA:23920]
  N(6)-(1,2-dicarboxyethyl)-AMP = fumarate + AMP [RHEA:16853]
